Selenocysteinyl-tRNA(Sec) biosynthesis in Streptococcus varani

Class: Aminoacyl-tRNA biosynthesis. Proteins placed by automatic annotation (unreviewed entries).

Sub-pathway: L-seryl-tRNA(Sec) from L-serine and tRNA(Sec)
Step 1 of 1: serine--tRNA ligase (EC 6.1.1.11). Genes: serS (BN1356_00650, A0A0E4CSA0)
  tRNA(Ser) + L-serine + ATP = L-seryl-tRNA(Ser) + AMP + diphosphate + H(+) [RHEA:12292]
  tRNA(Sec) + L-serine + ATP = L-seryl-tRNA(Sec) + AMP + diphosphate + H(+) [RHEA:42580]
